16bestgem Chordaria linearis: arachidonate biosynthesis V (8-detaturase, mammals)
Organism: Chordaria linearis
4 reactions and 14 genes.

1. RXN-16094
   malonyl-CoA + linoleoyl-CoA + H+ -> (11Z,14Z)-3-oxoicosadienoyl-CoA + CO2 + coenzyme A  (cytosol)
   Genes: (C_linearis_contig19_4574_1) or (C_linearis_contig27_6813_1) or (C_linearis_contig63_13652_1) or (C_linearis_contig2_4945_1) or (C_linearis_contig14_2876_1) or (C_linearis_contig7_14394_1) or (C_linearis_contig63_13599_1)

2. RXN-16095
   (11Z,14Z)-3-oxoicosadienoyl-CoA + NADPH + H+ -> (3R,11Z,14Z)-3-hydroxyicosadienoyl-CoA + NADP+  (cytosol)
   Genes: (C_linearis_contig15_3313_1) or (C_linearis_contig5_11580_1)

3. RXN-16096
   (3R,11Z,14Z)-3-hydroxyicosadienoyl-CoA -> (2E,11Z,14Z)-icosatrienoyl-CoA + H2O  (cytosol)
   Genes: (C_linearis_contig36_9181_1) or (C_linearis_contig73_14936_1) or (C_linearis_contig3_7808_1)

4. RXN-16097
   (2E,11Z,14Z)-icosatrienoyl-CoA + NADPH + H+ -> (11Z,14Z)-icosadienoyl-CoA + NADP+  (cytosol)
   Genes: (C_linearis_contig15_3284_1) or (C_linearis_contig37_9298_1)

Genes: C_linearis_contig19_4574_1, C_linearis_contig27_6813_1, C_linearis_contig63_13652_1, C_linearis_contig2_4945_1, C_linearis_contig14_2876_1, C_linearis_contig7_14394_1, C_linearis_contig63_13599_1, C_linearis_contig15_3313_1, C_linearis_contig5_11580_1, C_linearis_contig36_9181_1, C_linearis_contig73_14936_1, C_linearis_contig3_7808_1, C_linearis_contig15_3284_1, C_linearis_contig37_9298_1